One subsystem of EMBL GEMs Paenibacillus taiwanensis DSM 18679, a genome-scale metabolic model of Paenibacillus taiwanensis DSM 18679: 13 reactions and 10 genes.
The model file names no subsystems; reactions are grouped by the subsystem or pathway that their identifiers have in BiGG, VMH, KEGG or MetaCyc, so a group may be only a fragment of its pathway.

- H2O + Three disacharide linked murein units (tetrapeptide crosslinked tetrapeptide (A2pm->D-ala) & tetrapeptide corsslinked tetrapeptide (A2pm->D-ala)) (middle of chain) -> Three disacharide linked murein units (tetrapeptide crosslinked tetrapeptide (A2pm->D-ala), one uncrosslinked tetrapaptide) (middle of chain) in the periplasm. Murein D,D-endopeptidase (murein4px4px4p) (periplasm), no gene assigned.
- Three disacharide linked murein units (tetrapeptide crosslinked tetrapeptide (A2pm->D-ala), one uncrosslinked tetrapaptide) (middle of chain) -> N-Acetyl-D-glucosamine(anhydrous)N-Acetylmuramyl-tetrapeptide + Two disacharide linked murein units, tetrapeptide corsslinked tetrapeptide (A2pm->D-ala) (middle of chain) in the periplasm. Murein lytic transglycosylase (murein4px4p4p) (periplasm), encoded by WP_028546228.1.
- N-Acetyl-D-glucosamine(anhydrous)N-Acetylmuramyl-tetrapeptide + H2O -> D-Alanine + N-Acetyl-D-glucosamine(anhydrous)N-Acetylmuramyl-tripeptide in the periplasm. N-Acetyl-D-glucosamine(anhydrous)N-Acetylmuramyl-tetrapeptide L,D-carboxypeptidase (periplasmic), no gene assigned.
- N-Acetyl-D-glucosamine(anhydrous)N-Acetylmuramyl-tripeptide + H2O -> L-alanine-D-glutamate-meso-2,6-diaminoheptanedioate + N-Acetyl-D-glucosamine(anhydrous)N-Acetylmuramic acid in the periplasm. N-Acetyl-D-glucosamine(anhydrous)N-Acetylmuramyl-tripeptide amidase (periplasm), no gene assigned.
- ATP [cytosol] + H2O [cytosol] + L-alanine-D-glutamate-meso-2,6-diaminoheptanedioate [periplasm] -> L-alanine-D-glutamate-meso-2,6-diaminoheptanedioate [cytosol] + ADP [cytosol] + H+ [cytosol] + Phosphate [cytosol]. Tripeptide (LalaDgluMdap) transport via ABC system (periplasm), encoded by WP_028543394.1 and WP_028544030.1 and WP_028544054.1 and WP_028544818.1 and WP_028545966.1.
- L-alanine-D-glutamate-meso-2,6-diaminoheptanedioate + H2O -> Meso-2,6-Diaminoheptanedioate + L-alanine-D-glutamate in the cytosol. L-alanyl-gamma-D-glutamyl-meso-diaminopimelate hydrolase, no gene assigned.
- L-alanine-D-glutamate <-> L-alanine-L-glutamate in the cytosol. L-alanyl-gamma-glutamate epimerase (EC 5.1.1.20), no gene assigned.
- L-alanine-L-glutamate + H2O -> L-Alanine + L-Glutamate in the cytosol. L-alanyl-gamma-L-glutamate peptidase (EC 3.4.13.18), encoded by WP_028544174.1.
- L-alanine-D-glutamate-meso-2,6-diaminoheptanedioate + ATP + UDP-N-acetylmuramate -> ADP + H+ + Phosphate + UDP-N-acetylmuramoyl-L-alanyl-D-gamma-glutamyl-meso-2,6-diaminopimelate in the cytosol. UDP-N-acetylmuramate:L-alanyl-gamma-D-glutamyl-meso-diaminopimelate ligase, no gene assigned.
- H2O + Two disacharide linked murein units, tetrapeptide corsslinked tetrapeptide (A2pm->D-ala) (middle of chain) -> Two linked disacharide tetrapeptide murein units (uncrosslinked, middle of chain) in the periplasm. Murein D,D-endopeptidase (murein4px4p) (periplasm), no gene assigned.
- Two linked disacharide tetrapeptide murein units (uncrosslinked, middle of chain) -> 2 N-Acetyl-D-glucosamine(anhydrous)N-Acetylmuramyl-tetrapeptide in the periplasm. Murein lytic transglycosylase (murein4p4p) (periplasm), encoded by WP_028546228.1.
- H2O + Two disacharide linked murein units, pentapeptide corsslinked tripeptide (A2pm->A2pm) (middle of chain) -> Two linked disacharide pentapeptide and tripeptide murein units (uncrosslinked, middle of chain) in the periplasm. Murein L,D-endopeptidase (murein5px3p) (periplasm), encoded by WP_028544461.1 or WP_028545205.1 or WP_084159075.1.
- Two linked disacharide tetrapeptide and tripeptide murein units (uncrosslinked, middle of chain) -> N-Acetyl-D-glucosamine(anhydrous)N-Acetylmuramyl-tripeptide + N-Acetyl-D-glucosamine(anhydrous)N-Acetylmuramyl-tetrapeptide in the periplasm. Murein lytic transglycosylase (murein4p3p) (periplasm), encoded by WP_028546228.1.

Genes: WP_028543394.1, WP_028544030.1, WP_028544054.1, WP_028544818.1, WP_028545966.1, WP_028544174.1, WP_028544461.1, WP_028545205.1, WP_084159075.1, WP_028546228.1

Subsystem: Murein Recycling